A KEGG organism pathway
Organism: Candidatus Jettenia sp. (Prokaryotes > Bacteria > Planctomycetota > Jettenia)
Projected from a reference pathway through KEGG orthologs, so not all of it need apply to this organism.
Only part of this genome's gene assignments is listed here.

Reaction sequence 1:
Step 1: Phosphoenolpyruvate + D-Erythrose 4-phosphate => 2-Dehydro-3-deoxy-D-arabino-heptonate 7-phosphate. Phosphoenolpyruvate + D-Erythrose 4-phosphate + H2O <=> 2-Dehydro-3-deoxy-D-arabino-heptonate 7-phosphate + Orthophosphate (R01826, EC 2.5.1.54). Catalysed by 3-deoxy-7-phosphoheptulonate synthase: aroF (L3J17_09095).
Step 2: 2-Dehydro-3-deoxy-D-arabino-heptonate 7-phosphate => 3-Dehydroquinate. 2-Dehydro-3-deoxy-D-arabino-heptonate 7-phosphate <=> 3-Dehydroquinate + Orthophosphate (R03083, EC 4.2.3.4). Catalysed by 3-dehydroquinate synthase: L3J17_02745, aroB (L3J17_09845).
Step 3: 3-Dehydroquinate <=> 3-Dehydroshikimate. 3-Dehydroquinate <=> 3-Dehydroshikimate + H2O (R03084, EC 4.2.1.10). Catalysed by 3-dehydroquinate dehydratase / shikimate dehydrogenase: L3J17_03595.
Step 4: 3-Dehydroshikimate <=> Shikimate. Shikimate + NADP+ <=> 3-Dehydroshikimate + NADPH + H+ (R02413, EC 1.1.1.25). Catalysed by 3-dehydroquinate dehydratase / shikimate dehydrogenase: L3J17_03595.
Step 5: Shikimate => Shikimate 3-phosphate. ATP + Shikimate <=> ADP + Shikimate 3-phosphate (R02412, EC 2.7.1.71). Catalysed by shikimate kinase: L3J17_03590.
Step 6: Shikimate 3-phosphate <=> 5-O-(1-Carboxyvinyl)-3-phosphoshikimate. Phosphoenolpyruvate + Shikimate 3-phosphate <=> Orthophosphate + 5-O-(1-Carboxyvinyl)-3-phosphoshikimate (R03460, EC 2.5.1.19). Catalysed by 3-phosphoshikimate 1-carboxyvinyltransferase: aroA (L3J17_00335).
Step 7: 5-O-(1-Carboxyvinyl)-3-phosphoshikimate => Chorismate. 5-O-(1-Carboxyvinyl)-3-phosphoshikimate <=> Chorismate + Orthophosphate (R01714, EC 4.2.3.5). Catalysed by chorismate synthase: aroC (L3J17_15995).

Reaction sequence 2:
Step 1: Chorismate => Anthranilate. Chorismate + Ammonia <=> Anthranilate + Pyruvate + H2O (R00985, EC 4.1.3.27). Catalysed by anthranilate synthase component I: trpE (L3J17_10385); anthranilate synthase component II: L3J17_04465. Alternatively: Chorismate + L-Glutamine <=> Anthranilate + Pyruvate + L-Glutamate (R00986, EC 4.1.3.27). Catalysed by anthranilate synthase component I: trpE; anthranilate synthase component II: L3J17_04465.
Step 2: Anthranilate <=> N-(5-Phospho-D-ribosyl)anthranilate. N-(5-Phospho-D-ribosyl)anthranilate + Diphosphate <=> Anthranilate + 5-Phospho-alpha-D-ribose 1-diphosphate (R01073, EC 2.4.2.18). Catalysed by anthranilate phosphoribosyltransferase: trpD (L3J17_11740).
Step 3: N-(5-Phospho-D-ribosyl)anthranilate <=> 1-(2-Carboxyphenylamino)-1-deoxy-D-ribulose 5-phosphate (R03509, EC 5.3.1.24). Catalysed by phosphoribosylanthranilate isomerase: L3J17_03430.
Step 4: 1-(2-Carboxyphenylamino)-1-deoxy-D-ribulose 5-phosphate <=> Indoleglycerol phosphate. 1-(2-Carboxyphenylamino)-1-deoxy-D-ribulose 5-phosphate <=> Indoleglycerol phosphate + CO2 + H2O (R03508, EC 4.1.1.48). Catalysed by indole-3-glycerol phosphate synthase: L3J17_02570.
Step 5: Indoleglycerol phosphate <=> L-Tryptophan. L-Serine + Indoleglycerol phosphate <=> L-Tryptophan + D-Glyceraldehyde 3-phosphate + H2O (R02722, EC 4.2.1.20). Catalysed by tryptophan synthase alpha chain: trpA (L3J17_08085); tryptophan synthase beta chain: trpB (L3J17_08090).

Reaction sequence 3:
Step 1: Chorismate <=> Prephenate (R01715, EC 5.4.99.5). Catalysed by chorismate mutase / prephenate dehydratase: pheA (L3J17_01275).
Step 2: Prephenate <=> 3-(4-Hydroxyphenyl)pyruvate. Prephenate + NAD+ <=> 3-(4-Hydroxyphenyl)pyruvate + CO2 + NADH + H+ (R01728, EC 1.3.1.12). Catalysed by prephenate dehydrogenase: L3J17_04510.
Step 3: 3-(4-Hydroxyphenyl)pyruvate <=> L-Tyrosine. L-Tyrosine + 2-Oxoglutarate <=> 3-(4-Hydroxyphenyl)pyruvate + L-Glutamate (R00734, EC 2.6.1.1, 2.6.1.9). Catalysed by aspartate aminotransferase: L3J17_12755, L3J17_15650; histidinol-phosphate aminotransferase: hisC (L3J17_12505); aspartate aminotransferase: L3J17_14105.

Further reactions:
Prephenate => Phenylpyruvate. Prephenate <=> Phenylpyruvate + H2O + CO2 (R01373, EC 4.2.1.51). Catalysed by chorismate mutase / prephenate dehydratase: pheA.
Phenylpyruvate <=> L-Phenylalanine. L-Phenylalanine + 2-Oxoglutarate <=> Phenylpyruvate + L-Glutamate (R00694, EC 2.6.1.1, 2.6.1.9). Catalysed by aspartate aminotransferase: L3J17_12755, L3J17_15650; histidinol-phosphate aminotransferase: hisC; aspartate aminotransferase: L3J17_14105.
L-Arogenate => L-Phenylalanine. L-Arogenate <=> L-Phenylalanine + H2O + CO2 (R00691, EC 4.2.1.51). Catalysed by chorismate mutase / prephenate dehydratase: pheA.
Indoleglycerol phosphate <=> Indole. Indoleglycerol phosphate <=> Indole + D-Glyceraldehyde 3-phosphate (R02340, EC 4.2.1.20). Catalysed by tryptophan synthase alpha chain: trpA; tryptophan synthase beta chain: trpB.
Indole => L-Tryptophan. L-Serine + Indole <=> L-Tryptophan + H2O (R00674, EC 4.2.1.20). Catalysed by tryptophan synthase alpha chain: trpA; tryptophan synthase beta chain: trpB.

The pathway described above: Phenylalanine, tyrosine and tryptophan biosynthesis - Candidatus Jettenia sp.
KEGG pathway jet00400
Class: Metabolism > Amino acid metabolism

Modules complete in this genome:
Shikimate pathway, phosphoenolpyruvate + erythrose-4P => chorismate (M00022)
Tryptophan biosynthesis, chorismate => tryptophan (M00023)
